Pathway: Purine metabolism - Candidatus Schneideria nysicola
KEGG pathway sny00230
Organism: Candidatus Schneideria nysicola (Prokaryotes > Bacteria > Enterobacteria > Schneideria)
Genes are placed on KEGG's reference pathway by orthology. The organism may not use every step.
Class: Metabolism > Nucleotide metabolism

## Adenine ribonucleotide biosynthesis, IMP => ADP,ATP (module M00049, complete in this genome)
Step 1: IMP => N6-(1,2-Dicarboxyethyl)-AMP. GTP + IMP + L-Aspartate <=> GDP + Orthophosphate + N6-(1,2-Dicarboxyethyl)-AMP (R01135, EC 6.3.4.4). Catalysed by adenylosuccinate synthase: KEC38_00770.
Step 2: N6-(1,2-Dicarboxyethyl)-AMP => AMP. N6-(1,2-Dicarboxyethyl)-AMP <=> Fumarate + AMP (R01083, EC 4.3.2.2). Catalysed by adenylosuccinate lyase: purB (KEC38_01020).
Step 3: AMP <=> ADP. ATP + AMP <=> 2 ADP (R00127, EC 2.7.4.3). Catalysed by adenylate kinase: adk (KEC38_01485).
Step 4: ADP <=> ATP. ATP + NDP <=> ADP + Nucleoside triphosphate (R00331, EC 2.7.4.6). Catalysed by nucleoside-diphosphate kinase: ndk (KEC38_02660).

## Deoxyribonucleotide biosynthesis, ADP/GDP/CDP/UDP => dATP/dGTP/dCTP/dUTP (module M00053, complete in this genome)
Step 1: ADP => dADP. dADP + Thioredoxin disulfide + H2O <=> Thioredoxin + ADP (R02017, EC 1.17.4.1). Catalysed by ribonucleoside-diphosphate reductase alpha chain: nrdA (KEC38_01320); ribonucleoside-diphosphate reductase beta chain: nrdB (KEC38_01325).
Step 2: dADP <=> dATP. ATP + dADP <=> ADP + dATP (R01137, EC 2.7.4.6). Catalysed by nucleoside-diphosphate kinase: ndk.
Step 3: New starting compound: GDP => dGDP. dGDP + Thioredoxin disulfide + H2O <=> GDP + Thioredoxin (R02019, EC 1.17.4.1). Catalysed by ribonucleoside-diphosphate reductase alpha chain: nrdA; ribonucleoside-diphosphate reductase beta chain: nrdB.
Step 4: dGDP <=> dGTP. ATP + dGDP <=> ADP + dGTP (R01857, EC 2.7.4.6). Catalysed by nucleoside-diphosphate kinase: ndk.
Step 5: New starting compound: CDP => dCDP. dCDP + Thioredoxin disulfide + H2O <=> Thioredoxin + CDP (R02024, EC 1.17.4.1). Catalysed by ribonucleoside-diphosphate reductase alpha chain: nrdA; ribonucleoside-diphosphate reductase beta chain: nrdB.
Step 6: dCDP => dCTP. ATP + dCDP <=> ADP + dCTP (R02326, EC 2.7.4.6). Catalysed by nucleoside-diphosphate kinase: ndk.
Step 7: New starting compound: UDP => dUDP. dUDP + Thioredoxin disulfide + H2O <=> Thioredoxin + UDP (R02018, EC 1.17.4.1). Catalysed by ribonucleoside-diphosphate reductase alpha chain: nrdA; ribonucleoside-diphosphate reductase beta chain: nrdB.
Step 8: dUDP => dUTP. ATP + dUDP <=> ADP + dUTP (R02331, EC 2.7.4.6). Catalysed by nucleoside-diphosphate kinase: ndk.

## Guanine ribonucleotide biosynthesis, IMP => GDP,GTP (module M00050, partly present)
Step 1: IMP => Xanthosine 5'-phosphate. Reaction R01130. No gene is listed for this step.
Step 2: Xanthosine 5'-phosphate => GMP. ATP + Xanthosine 5'-phosphate + Ammonia <=> AMP + Diphosphate + GMP (R01230, EC 6.3.5.2). Catalysed by GMP synthase (glutamine-hydrolysing): guaA (KEC38_00135). Alternatively: ATP + Xanthosine 5'-phosphate + L-Glutamine + H2O <=> AMP + Diphosphate + GMP + L-Glutamate (R01231, EC 6.3.5.2). Catalysed by GMP synthase (glutamine-hydrolysing): guaA.
Step 3: GMP <=> GDP. ATP + GMP <=> ADP + GDP (R00332, EC 2.7.4.8). Catalysed by guanylate kinase: gmk (KEC38_02695).
Step 4: GDP <=> GTP. ATP + GDP <=> ADP + GTP (R00330, EC 2.7.4.6). Catalysed by nucleoside-diphosphate kinase: ndk.

## Further reactions
1-(5'-Phosphoribosyl)-5-amino-4-(N-succinocarboxamide)-imidazole <=> 1-(5'-Phosphoribosyl)-5-amino-4-imidazolecarboxamide. 1-(5'-Phosphoribosyl)-5-amino-4-(N-succinocarboxamide)-imidazole <=> Fumarate + 1-(5'-Phosphoribosyl)-5-amino-4-imidazolecarboxamide (R04559, EC 4.3.2.2). Catalysed by adenylosuccinate lyase: purB.
D-Ribose 5-phosphate => 5-Phospho-alpha-D-ribose 1-diphosphate. ATP + D-Ribose 5-phosphate <=> AMP + 5-Phospho-alpha-D-ribose 1-diphosphate (R01049, EC 2.7.6.1). Catalysed by ribose-phosphate pyrophosphokinase: KEC38_00555.
1-(5'-Phosphoribosyl)-5-amino-4-imidazolecarboxamide <=> 5-Amino-4-imidazolecarboxyamide. 1-(5'-Phosphoribosyl)-5-amino-4-imidazolecarboxamide + Diphosphate <=> 5-Amino-4-imidazolecarboxyamide + 5-Phospho-alpha-D-ribose 1-diphosphate (R04378, EC 2.4.2.7). Catalysed by adenine phosphoribosyltransferase: apt (KEC38_01465).
dAMP <=> dADP. ATP + dAMP <=> ADP + dADP (R01547, EC 2.7.4.3). Catalysed by adenylate kinase: adk.
AMP <=> Adenine. AMP + Diphosphate <=> Adenine + 5-Phospho-alpha-D-ribose 1-diphosphate (R00190, EC 2.4.2.7). Catalysed by adenine phosphoribosyltransferase: apt.
Xanthine => Xanthosine 5'-phosphate. Xanthosine 5'-phosphate + Diphosphate <=> Xanthine + 5-Phospho-alpha-D-ribose 1-diphosphate (R02142, EC 2.4.2.22). Catalysed by xanthine phosphoribosyltransferase: gpt (KEC38_00490).
Urea => HCO3- + Ammonia. Urea + 2 H2O <=> HCO3- + 2 Ammonia (R13420, EC 3.5.1.5). Catalysed by urease subunit alpha: ureC (KEC38_01275); urease subunit beta: KEC38_01270; urease subunit gamma: KEC38_01265.
P1,P4-Bis(5'-adenosyl)tetraphosphate => ADP. P1,P4-Bis(5'-adenosyl)tetraphosphate + H2O <=> 2 ADP (R00125, EC 3.6.1.41). Catalysed by bis(5'-nucleosyl)-tetraphosphatase (symmetrical): KEC38_00130.
GMP => IMP. IMP + Ammonia + NADP+ <=> GMP + NADPH + H+ (R01134, EC 1.7.1.7). Catalysed by GMP reductase: KEC38_00735.
Guanine => GMP. GMP + Diphosphate <=> Guanine + 5-Phospho-alpha-D-ribose 1-diphosphate (R01229, EC 2.4.2.22). Catalysed by xanthine phosphoribosyltransferase: gpt.
dGMP <=> dGDP. ATP + dGMP <=> ADP + dGDP (R02090, EC 2.7.4.8). Catalysed by guanylate kinase: gmk.
N6-Succino-2-amino-2'-deoxyadenylate => dZMP. N6-Succino-2-amino-2'-deoxyadenylate <=> dZMP + Fumarate (R12851, EC 4.3.2.2). Catalysed by adenylosuccinate lyase: purB.
dZMP => dZDP. dZMP + ATP <=> dZDP + ADP (R12852, EC 2.7.4.8). Catalysed by guanylate kinase: gmk.
dZDP => dZTP. dZDP + ATP <=> dZTP + ADP (R12853, EC 2.7.4.6). Catalysed by nucleoside-diphosphate kinase: ndk.
IDP <=> ITP. ATP + IDP <=> ADP + ITP (R00722, EC 2.7.4.6). Catalysed by nucleoside-diphosphate kinase: ndk.
ADP-ribose => D-Ribose 5-phosphate. ADP-ribose + H2O <=> AMP + D-Ribose 5-phosphate (R01054, EC 3.6.1.-). Catalysed by ADP compounds hydrolase: nudE (KEC38_01595).
dIDP <=> dITP. ATP + dIDP <=> ADP + dITP (R03530, EC 2.7.4.6). Catalysed by nucleoside-diphosphate kinase: ndk.

## Modules complete in this genome
Adenine ribonucleotide biosynthesis, IMP => ADP,ATP (M00049)
Deoxyribonucleotide biosynthesis, ADP/GDP/CDP/UDP => dATP/dGTP/dCTP/dUTP (M00053)
PRPP biosynthesis, ribose-5P => PRPP (M00005)
